MapMan bin: Lipid metabolism > lipid degradation > fatty acid degradation > auxiliary degradation activities > acyl-CoA thioesterase
Species: Fragaria vesca
Database: MapMan bin assignment (PLAZA 5.0)
Identifier: 5.7.3.5.4
Parent bin: Lipid metabolism > lipid degradation > fatty acid degradation > auxiliary degradation activities

Genes assigned to this bin (2):
- FvH4_4g27130
- FvH4_4g27160
